# Pnmt
Organism: Mus musculus (translated from human by orthology)
Identifier: P40935
Protein name: Phenylethanolamine N-methyltransferase

Regulation collected from pathway and interaction resources:
1. Egr1 (Early growth response protein 1) induces transcription of Pnmt [ExTRI, GEREDB, NTNU.Curated, PAZAR, TFactS, DoRothEA confidence D; PMID 11259503, 12021400, 12694408, 16926281, 19220706, 19539715, 20654592, 21046459, 7615530, 7744747, 8063705, 8858914, 9254668, 9795195]
2. Sp1 induces transcription of Pnmt [ExTRI, GEREDB, NTNU.Curated, TFactS; PMID 10085109, 12694408, 14573768, 16926281, 19220706, 19539715, 20654592, 21046459, 7615530]
3. Nr3c1 (Glucocorticoid receptor) induces transcription of Pnmt [ENCODE-proximal, ExTRI, NTNU.Curated; PMID 12021400, 15240394, 19539715, 9795195]
4. Maz induces transcription of Pnmt [ExTRI, NTNU.Curated; PMID 10085109, 14573768]